Glyoxylate Metabolism in Rhodonellum psychrophilum GCM71 DSM 17998
Subsystem of EMBL GEMs Rhodonellum psychrophilum GCM71 DSM 17998, a genome-scale metabolic model of Rhodonellum psychrophilum GCM71 DSM 17998. It holds 4 reactions and 2 genes.
The model file names no subsystems; reactions are grouped by the subsystem or pathway that their identifiers have in BiGG, VMH, KEGG or MetaCyc, so a group may be only a fragment of its pathway.

1. Glyoxalate carboligase (GLXCL), EC 4.1.1.47
   2 Glyoxylate + H+ => 2-Hydroxy-3-oxopropanoate + CO2  (cytosol)

2. Glycerate kinase (GLYCK), EC 2.7.1.31
   ATP + (R)-Glycerate => 3-Phospho-D-glycerate + ADP + H+  (cytosol)
   Genes: WP_019598850.1

3. Glycolate dehydrogenase (NAD) (GLYCLTDx), EC 1.1.1.79
   Glyoxylate + H+ + NADH => Glycolate + NAD+  (cytosol)
   Genes: WP_019600078.1

4. Glycolate dehydrogenase (NADP) (GLYCLTDy), EC 1.1.1.79
   Glyoxylate + H+ + NADPH => Glycolate + NADP+  (cytosol)
   Genes: WP_019600078.1